lysine degradation I

Organism: Solanum tuberosum
Source: PotatoCyc_SGN Gramene table (computationally predicted pathway/genome database)

Reaction steps:
1. L-lysine + H+ => cadaverine + CO2 (EC 4.1.1.18; LYSDECARBOX-RXN)
   enzyme: LYSINE DECARBOXYLASE, encoded by SGNU282509, SGNU287802, SGNU281993, SGNU297840
2. cadaverine + 2-oxoglutarate <=> 5-aminopentanal + L-glutamate (EC 2.6.1.82; RXN0-7317)
   no enzyme is linked to this step in the database
3. 5-aminopentanal + NAD+ + H2O => 5-aminopentanoate + NADH + 2 H+ (EC 1.2.1.19; RXN0-7318)
   no enzyme is linked to this step in the database
4. 5-aminopentanoate + 2-oxoglutarate <=> L-glutamate + glutarate semialdehyde (EC 2.6.1.48; VAGL-RXN)
   no enzyme is linked to this step in the database
5. glutarate semialdehyde + NADP+ + H2O => glutarate + NADPH + 2 H+ (EC 1.2.1.20; RXN-8182)
   no enzyme is linked to this step in the database
6. glutarate + 2-oxoglutarate + dioxygen => (S)-2-hydroxyglutarate + succinate + CO2 (EC 1.14.11.64; RXN0-7316)
   no enzyme is linked to this step in the database
7. (S)-2-hydroxyglutarate + an electron-transfer quinone => 2-oxoglutarate + an electron-transfer quinol (EC 1.1.5.13; RXN0-7319)
   no enzyme is linked to this step in the database

Genes (4): SGNU282509, SGNU287802, SGNU281993, SGNU297840

Identifier: PWY0-461
Pathway class: L-lysine Degradation
Evidence in the reference record: experimental

Summary (from the reference record of this pathway):
An Arabidopsis S-adenosyl-L-methionine decarboxylase was shown to also have lysine decarboxylase activity [PMID 10578049].
